Thiamine diphosphate biosynthesis in Cohaesibacter marisflavi

Class: Cofactor biosynthesis. Proteins placed by automatic annotation (unreviewed entries).

Sub-pathway: 4-methyl-5-(2-phosphoethyl)-thiazole from 5-(2-hydroxyethyl)-4-methylthiazole
Step 1 of 1: hydroxyethylthiazole kinase (EC 2.7.1.50). Genes: thiM (SAMN04488056_102575, A0A1I5DEL4)
  5-(2-hydroxyethyl)-4-methylthiazole + ATP = 4-methyl-5-(2-phosphooxyethyl)-thiazole + ADP + H(+) [RHEA:24212]

Sub-pathway: thiamine phosphate from 4-amino-2-methyl-5-diphosphomethylpyrimidine and 4-methyl-5-(2-phosphoethyl)-thiazole
Step 1 of 1: thiamine phosphate synthase (EC 2.5.1.3). Genes: thiE (SAMN04488056_102576, A0A1I5DEW2)
  4-methyl-5-(2-phosphooxyethyl)-thiazole + 4-amino-2-methyl-5-(diphosphooxymethyl)pyrimidine + H(+) = thiamine phosphate + diphosphate [RHEA:22328]
  2-[(2R,5Z)-2-carboxy-4-methylthiazol-5(2H)-ylidene]ethyl phosphate + 4-amino-2-methyl-5-(diphosphooxymethyl)pyrimidine + 2 H(+) = thiamine phosphate + CO2 + diphosphate [RHEA:47844]
  2-(2-carboxy-4-methylthiazol-5-yl)ethyl phosphate + 4-amino-2-methyl-5-(diphosphooxymethyl)pyrimidine + 2 H(+) = thiamine phosphate + CO2 + diphosphate [RHEA:47848]

Sub-pathway: thiamine diphosphate from thiamine phosphate
Step 1 of 1: thiamine-phosphate kinase (EC 2.7.4.16). Genes: thiL (SAMN04488056_101687, A0A1I5B208)
  thiamine phosphate + ATP = thiamine diphosphate + ADP [RHEA:15913]

Not placed at a step:
Other members. Genes: SAMN04488056_102577 (A0A1I5DFV8)
